Organism: Drosophila erecta. Proteins placed by automatic annotation (unreviewed entries).

Other members. Genes: Dere\Su(P) (Dere_GG15865, B3NDJ7)

Pathway: prostaglandin biosynthesis (lipid metabolism) in Drosophila erecta.
